Xylan biosynthesis

Organism: Vicia faba var. faba
Source: Plant Reactome R-VFA-5654909; GO: xylan biosynthetic process (GO:0045492)

Inferred computationally, by protein orthology, from the curated rice pathway; names of forms and residue numbers follow that pathway's proteins.

Parent pathway: Carbohydrate metabolism

Steps (the source gives no order; links and order are inferred where one step's product is used by another):

1. (1->4)-beta-D-xylan [Golgi lumen]->(1->4)-beta-D-xylan (n+1) [Golgi lumen]
Reaction: (1->4)-beta-D-xylan + UDP-Xyl -> (1->4)-beta-D-xylan (n+1) + UDP
Location: Golgi lumen
Catalyst: glycotransferase family GT43, 1,4-beta-D-xylan synthase activity (EC 2.4.2.24)
Where:
  UDP-Xyl = UDP-alpha-D-xylose(2-)
  (1->4)-beta-D-xylan (n+1) = (1->4)-beta-D-xylan
  glycotransferase family GT43 = any of Vfaba.Hedin2.R1.2g197400, Vfaba.Hedin2.R1.2g192600, Vfaba.Hedin2.R1.5g135920
Leads to: step 2

2. (1->4)-beta-D-xylan (n+1) [Golgi lumen]->glucuronoxylan [Golgi lumen]
Reaction: (1->4)-beta-D-xylan (n+1) + UDP-GlcA -> glucuronoxylan + UDP
Location: Golgi lumen
Catalyst: Vfaba.Hedin2.R1.3g224200, glucuronoxylan glucuronosyltransferase activity
Where:
  UDP-GlcA = UDP-alpha-D-glucuronate(3-)

Members (4): Vfaba.Hedin2.R1.2g192600, Vfaba.Hedin2.R1.2g197400, Vfaba.Hedin2.R1.3g224200, Vfaba.Hedin2.R1.5g135920